Organism: Clostridium bovifaecis. Proteins placed by automatic annotation (unreviewed entries).

Sub-pathway: malonyl-CoA from acetyl-CoA
Step 1 of 1: biotin carboxylase (EC 6.3.4.14). Genes: GOM49_17575 (A0A6I6EWG2), GOM49_06620 (A0A6I6FAN2)
  N(6)-biotinyl-L-lysyl-[protein] + hydrogencarbonate + ATP = N(6)-carboxybiotinyl-L-lysyl-[protein] + ADP + phosphate + H(+) [RHEA:13501]
Step 1 of 1: acetyl-CoA carboxytransferase (EC 2.1.3.15). Genes: accD (GOM49_17570, A0A6I6ESN4)
  N(6)-carboxybiotinyl-L-lysyl-[protein] + acetyl-CoA = N(6)-biotinyl-L-lysyl-[protein] + malonyl-CoA [RHEA:54728]

Pathway: malonyl-CoA biosynthesis (lipid metabolism) in Clostridium bovifaecis.
